MapMan bin: Protein modification > phosphorylation > protein serine/threonine phosphatase superfamily > PPP Fe-Zn-dependent phosphatase families > PP1-class phosphatase
Species: Vaccinium macrocarpon
Database: MapMan bin assignment (PLAZA 5.0)
Identifier: 18.4.25.1.1
Parent bin: Protein modification > phosphorylation > protein serine/threonine phosphatase superfamily > PPP Fe-Zn-dependent phosphatase families

Genes assigned to this bin (8):
- vmacro03022
- vmacro07026
- vmacro08959
- vmacro10207
- vmacro10354
- vmacro13978
- vmacro15437
- vmacro19697
